One subsystem of EMBL GEMs Rhodanobacter spathiphylli B39, a genome-scale metabolic model of Rhodanobacter spathiphylli B39: 10 reactions and 13 genes.
The model file names no subsystems; reactions are grouped by the subsystem or pathway that their identifiers have in BiGG, VMH, KEGG or MetaCyc, so a group may be only a fragment of its pathway.

1. Glycolaldehyde dehydrogenase, EC 1.2.1.21
   Glycolaldehyde + H2O + NAD+ => Glycolate + 2 H+ + NADH  (cytosol)
   Genes: WP_007805803.1 or WP_007808295.1

2. Glycine Cleavage System, EC 2.1.2.10
   Glycine + NAD+ + 5,6,7,8-Tetrahydrofolate => CO2 + 5,10-Methylenetetrahydrofolate + NADH + Ammonium  (cytosol)
   Genes: WP_007807423.1 and WP_007807608.1 and WP_007807610.1 and WP_007808983.1

3. Methylenetetrahydrofolate dehydrogenase (NADP), EC 1.5.1.5
   5,10-Methylenetetrahydrofolate + NADP+ <=> 5,10-Methenyltetrahydrofolate + NADPH  (cytosol)
   Genes: WP_007808867.1

4. Methenyltetrahydrofolate cyclohydrolase, EC 3.5.4.9
   H2O + 5,10-Methenyltetrahydrofolate <=> 10-Formyltetrahydrofolate + H+  (cytosol)
   Genes: WP_007808867.1

5. Tetrahydrofolate aminomethyltransferase, EC 2.1.2.10
   H2O + 5,10-Methenyltetrahydrofolate => 5-Formyltetrahydrofolate + H+  (cytosol)
   Genes: WP_007810131.1

6. Aminomethyltransferase, EC 2.1.2.10
   5-Formyltetrahydrofolate + H+ => H2O + 5,10-Methenyltetrahydrofolate  (cytosol)
   Genes: WP_007807287.1

7. 5 formethyltetrahydrofolate cyclo ligase, EC 6.3.3.2
   5-Formyltetrahydrofolate + ATP => ADP + 5,10-Methenyltetrahydrofolate + Phosphate  (cytosol)
   Genes: WP_007807287.1

8. 5 10 methylenetetrahydrofolatereductase  NADPH, EC 1.5.1.20
   2 H+ + 5,10-Methylenetetrahydrofolate + NADPH => 5-Methyltetrahydrofolate + NADP+  (cytosol)
   Genes: WP_007809345.1

9. 2-amino-4-hydroxy-6-hydroxymethyldihydropteridine diphosphokinase
   ATP + 2 Amino 4 hydroxy 6 hydroxymethyl 7 8 dihydropteridine => AMP + H+ + 2 Amino 4 hydroxy 6 hydroxymethyl 7 8 dihydropteridine diphosphate  (cytosol)
   Genes: WP_007806149.1 or WP_007806811.1

10. Dihydropteroate synthase, EC 2.5.1.15
   4-Aminobenzoate + 2 Amino 4 hydroxy 6 hydroxymethyl 7 8 dihydropteridine diphosphate => Dihydropteroate + Diphosphate  (cytosol)
   Genes: WP_007808824.1

Genes: WP_007808824.1, WP_007807287.1, WP_007805803.1, WP_007808295.1, WP_007807423.1, WP_007807608.1, WP_007807610.1, WP_007808983.1, WP_007806149.1, WP_007806811.1, WP_007808867.1, WP_007809345.1, WP_007810131.1

Subsystem: Folate Metabolism